Organism: Sphingobacterium psychroaquaticum. Proteins placed by automatic annotation (unreviewed entries).

Sub-pathway: glycine from L-threonine
Step 2 of 2: glycine C-acetyltransferase (EC 2.3.1.29). Genes: kbl (SAMN05660862_2941, A0A1X7KHT6)
  glycine + acetyl-CoA = (2S)-2-amino-3-oxobutanoate + CoA [RHEA:20736]

Pathway: L-threonine degradation via oxydo-reductase pathway (amino-acid degradation) in Sphingobacterium psychroaquaticum.
